Organism: Belliella baltica DSM 15883. Proteins placed by automatic annotation (unreviewed entries).

Member: N-acetylmuramic acid 6-phosphate etherase (EC 4.2.1.126). Genes: murQ (Belba_0552, I3Z1U1)
  N-acetyl-D-muramate 6-phosphate + H2O = N-acetyl-D-glucosamine 6-phosphate + (R)-lactate [RHEA:26410]

Pathway: N-acetylmuramate degradation (amino-sugar metabolism) in Belliella baltica DSM 15883.
